# Toluene degradation - Metapseudomonas resinovorans
KEGG pathway pre00623
Organism: Metapseudomonas resinovorans (Prokaryotes > Bacteria > other Gammaproteobacteria > Metapseudomonas)
The steps and any description are KEGG's general ones. This genome's genes are matched to them by orthology.
Class: Metabolism > Xenobiotics biodegradation and metabolism

## Reactions
- Toluene => o-Cresol. Toluene + Oxygen + NADH + H+ <=> o-Cresol + NAD+ + H2O (R03560, EC 1.14.13.243). Catalysed by phenol/toluene 2-monooxygenase (NADH) P3/A3: dmpN (PCA10_06990); phenol/toluene 2-monooxygenase (NADH) P1/A1: dmpL (PCA10_06970); phenol/toluene 2-monooxygenase (NADH) P2/A2: dmpM (PCA10_06980); phenol/toluene 2-monooxygenase (NADH) P4/A4: dmpO (PCA10_07000); phenol/toluene 2-monooxygenase (NADH) P5/A5: dmpP (PCA10_07010); phenol/toluene 2-monooxygenase (NADH) P0/A0: dmpK (PCA10_06960).
- o-Cresol => 2,3-Dihydroxytoluene. o-Cresol + Oxygen + NADH + H+ <=> 2,3-Dihydroxytoluene + NAD+ + H2O (R03608, EC 1.14.13.243). Catalysed by phenol/toluene 2-monooxygenase (NADH) P3/A3: dmpN; phenol/toluene 2-monooxygenase (NADH) P1/A1: dmpL; phenol/toluene 2-monooxygenase (NADH) P2/A2: dmpM; phenol/toluene 2-monooxygenase (NADH) P4/A4: dmpO; phenol/toluene 2-monooxygenase (NADH) P5/A5: dmpP; phenol/toluene 2-monooxygenase (NADH) P0/A0: dmpK.
- 4-Methylcatechol => 3-Methyl-cis,cis-hexadienedioate. 4-Methylcatechol + Oxygen <=> 3-Methyl-cis,cis-hexadienedioate (R05299, EC 1.13.11.1). Catalysed by catechol 1,2-dioxygenase: catA (PCA10_14870), PCA10_17920.
- 3-Methyl-cis,cis-hexadienedioate => 4-Methylmuconolactone. 4-Methylmuconolactone <=> 3-Methyl-cis,cis-hexadienedioate (R05300, EC 5.5.1.1). Catalysed by muconate cycloisomerase: catB (PCA10_14850).
- 3-Methyl-cis,cis-hexadienedioate <=> 3-Methylmuconolactone (R09229, EC 5.5.1.1). Catalysed by muconate cycloisomerase: catB.
- 2-Chloro-5-methylmaleylacetate => 5-Methylmaleylacetate. 2-Chloro-5-methylmaleylacetate + NADH + H+ <=> 5-Methylmaleylacetate + NAD+ + Hydrochloric acid (R09223, EC 1.3.1.32). Catalysed by maleylacetate reductase: macA (PCA10_31800).
- 5-Methylmaleylacetate => 2-Methyl-3-oxoadipate. 5-Methylmaleylacetate + NADH + H+ <=> 2-Methyl-3-oxoadipate + NAD+ (R09224, EC 1.3.1.32). Catalysed by maleylacetate reductase: macA.

## Compounds on the reference map, across all species
Succinyl-CoA; 4-Hydroxybenzoate; Benzoate; 3,4-Dihydroxybenzoate; Benzaldehyde; Benzoyl-CoA; Benzyl alcohol; 3-Hydroxybenzoate; 4-Hydroxybenzaldehyde; Toluene; 3-Cresol; 4-Cresol; o-Cresol; 4-Sulfobenzoate; 2,3-Dihydroxytoluene; 3-Hydroxybenzaldehyde; 3-Hydroxybenzyl alcohol; 3-Methyl-cis,cis-hexadienedioate; 3-Methylmuconolactone; 4-Methylmuconolactone; Toluene-cis-dihydrodiol; Toluene-4-sulfonate; 4-Sulfobenzyl alcohol; 4-Sulfobenzaldehyde; 4-Methylcatechol; Benzylsuccinate; Benzylsuccinyl-CoA; E-Phenylitaconyl-CoA; (2S)-[(R)-Hydroxy(phenyl)methyl]succinyl-CoA; (S)-2-Benzoylsuccinyl-CoA; 2,4-Dimethylphenol; 2,4-Dichlorotoluene; 4,6-Dichloro-3-methyl-cis-1,2-dihydroxycyclohexa-3,5-diene; 4,6-Dichloro-3-methylcatechol; 3,5-Dichloro-2-methylmuconate; 2-Chloro-5-methyl-cis-dienelactone; 2-Chloro-5-methylmaleylacetate; 5-Methylmaleylacetate; 2-Methyl-3-oxoadipate; 3,5-Dichloro-2-methylmuconolactone; 3-Chloro-2-methyldienelactone; 3-Chloro-2-methylmaleylacetate; 4-Methyl-3-oxoadipate-enol-lactone; 4-Methyl-3-oxoadipate; 4-Hydroxy-3-methylbenzaldehyde; 4-Hydroxy-3-methylbenzoate; 4-Hydroxyisophthalate

## Related pathways
- Benzoate degradation; Xylene degradation
